L-tryptophan biosynthesis in Mangrovibacterium diazotrophicum

Class: Amino-acid biosynthesis. Proteins placed by automatic annotation (unreviewed entries).

Sub-pathway: L-tryptophan from chorismate
Step 2 of 5: anthranilate phosphoribosyltransferase (EC 2.4.2.18). Genes: trpD (BC643_2313, A0A419W942)
  N-(5-phospho-beta-D-ribosyl)anthranilate + diphosphate = 5-phospho-alpha-D-ribose 1-diphosphate + anthranilate [RHEA:11768]
Step 3 of 5: phosphoribosylanthranilate isomerase (EC 5.3.1.24). Genes: trpF (BC643_2315, A0A419W929)
  N-(5-phospho-beta-D-ribosyl)anthranilate = 1-(2-carboxyphenylamino)-1-deoxy-D-ribulose 5-phosphate [RHEA:21540]
Step 4 of 5: indole-3-glycerol-phosphate synthase (EC 4.1.1.48). Genes: BC643_2314 (A0A419W905)
  1-(2-carboxyphenylamino)-1-deoxy-D-ribulose 5-phosphate + H(+) = (1S,2R)-1-C-(indol-3-yl)glycerol 3-phosphate + CO2 + H2O [RHEA:23476]
Step 5 of 5: tryptophan synthase (EC 4.2.1.20). Genes: trpA (BC643_2317, A0A419W8Z3), trpB (BC643_2316, A0A419W8Z5), trpB (BC643_2619, A0A419W9V1)
  (1S,2R)-1-C-(indol-3-yl)glycerol 3-phosphate + L-serine = D-glyceraldehyde 3-phosphate + L-tryptophan + H2O [RHEA:10532]
